MapMan bin: Photosynthesis > calvin cycle > ribulose-1,5-bisphosphat carboxylase/oxygenase (RuBisCo) activity > RuBisCo assembly > CPN60 chaperonin heterodimer > subunit beta
Species: Chenopodium quinoa
Database: MapMan bin assignment (PLAZA 5.0)
Identifier: 1.2.1.2.1.2
Parent bin: Photosynthesis > calvin cycle > ribulose-1,5-bisphosphat carboxylase/oxygenase (RuBisCo) activity > RuBisCo assembly > CPN60 chaperonin heterodimer

Genes assigned to this bin (6):
- LOC110687897 (chaperonin 60 subunit beta 4, chloroplastic-like)
- LOC110715011 (ruBisCO large subunit-binding protein subunit beta, chloroplastic)
- LOC110711800 (ruBisCO large subunit-binding protein subunit beta, chloroplastic)
- LOC110726810 (ruBisCO large subunit-binding protein subunit beta, chloroplastic-like)
- LOC110729844 (ruBisCO large subunit-binding protein subunit beta, chloroplastic-like)
- AUR62022174
